# RNA biosynthesis > RNA polymerase II-dependent transcription > transcription co-activation > SAGA complex > DUB histone deubiquitinating module

Organism: Carpinus fangiana
Source: MapMan bin assignment (PLAZA 5.0)

RNA biosynthesis > RNA polymerase II-dependent transcription > transcription co-activation > SAGA complex > DUB histone deubiquitinating module > component SGF11 (1):
Cfa011735

RNA biosynthesis > RNA polymerase II-dependent transcription > transcription co-activation > SAGA complex > DUB histone deubiquitinating module > component UBP22 (2):
- Cfa013027
- Cfa002289

RNA biosynthesis > RNA polymerase II-dependent transcription > transcription co-activation > SAGA complex > DUB histone deubiquitinating module > component SUS1/ENY2 (1):
Cfa009365

Identifier: 15.3.4.3.2
Parent bin: RNA biosynthesis > RNA polymerase II-dependent transcription > transcription co-activation > SAGA complex
Child terms with annotated genes: RNA biosynthesis > RNA polymerase II-dependent transcription > transcription co-activation > SAGA complex > DUB histone deubiquitinating module > component SGF11 (1); RNA biosynthesis > RNA polymerase II-dependent transcription > transcription co-activation > SAGA complex > DUB histone deubiquitinating module > component UBP22 (2); RNA biosynthesis > RNA polymerase II-dependent transcription > transcription co-activation > SAGA complex > DUB histone deubiquitinating module > component SUS1/ENY2 (1)
